GMP biosynthesis in Deinococcus detaillensis

Class: Purine metabolism. Proteins placed by automatic annotation (unreviewed entries).

Sub-pathway: GMP from XMP (L-Gln route)
Step 1 of 1: GMP synthase (glutamine-hydrolyzing) (EC 6.3.5.2). Genes: guaA (FNU79_11220, A0A553UWE3)
  XMP + L-glutamine + ATP + H2O = GMP + L-glutamate + AMP + diphosphate + 2 H(+) [RHEA:11680]
